UMP biosynthesis via salvage pathway in Billgrantia montanilacus

Class: Pyrimidine metabolism. Proteins placed by automatic annotation (unreviewed entries).

Sub-pathway: UMP from uracil
Step 1 of 1: uracil phosphoribosyltransferase (EC 2.4.2.9). Genes: upp (DU505_10425, A0A368TZ05)
  UMP + diphosphate = 5-phospho-alpha-D-ribose 1-diphosphate + uracil [RHEA:13017]
